Organism: Caenorhabditis elegans

Inferred computationally, by protein orthology, from the curated human pathway; names of forms and residue numbers follow that pathway's proteins.

Steps (the source gives no order):

(1) Arachidonate is epoxidated to 11,12-EET by CYP(5)
Inputs: NADPH + H+ + O2 + AA
Outputs: 11,12-EET + NADP+ + H2O
Location: cytosol
Catalysed by: CYP(5) [endoplasmic reticulum membrane], monooxygenase activity
Where:
  AA = arachidonate
  CYP(5) = any of Homologues of CYP2J2, Homologues of CYP2C19
  Homologues of CYP2J2 = any of CYP2J2 (cyp-33C6), CYP2J2 (cyp-35C1), CYP2J2 (cyp-33D3), CYP2J2 (cyp-34A9), CYP2J2 (cyp-35A1), CYP2J2 (cyp-35A2), CYP2J2 (cyp-33C8), CYP2J2 (cyp-35A4), CYP2J2 (cyp-33C4), CYP2J2 (cyp-33C9), CYP2J2 (cyp-33C3), CYP2J2 (cyp-33C5), CYP2J2 (cyp-33C7), CYP2J2 (cyp-35A5), CYP2J2 (cyp-35B1), CYP2J2 (cyp-35B2), CYP2J2 (cyp-35B3), CYP2J2 (cyp-34A5), CYP2J2 (cyp-34A6), CYP2J2 (cyp-34A7), CYP2J2 (cyp-34A8), CYP2J2 (cyp-33C1), CYP2J2 (cyp-33C2), CYP2J2 (cyp-35D1), CYP2J2 (cyp-33D1), CYP2J2 (cyp-34A10), CYP2J2 (dach-1), CYP2J2 (cyp-34A2), CYP2J2 (cyp-34A1), CYP2J2 (cyp-36A1), CYP2J2 (cyp-23A1), CYP2J2 (cyp-33A1), CYP2J2 (cyp-33B1), CYP2J2 (cyp-33E1), CYP2J2 (cyp-33E2), CYP2J2 (cyp-33C11), cyp-33c12(1-502), CYP2J2 (cyp-35A3)
  Homologues of CYP2C19 = any of CYP2C19 (cyp-33C6), CYP2C19 (cyp-35C1), CYP2C19 (cyp-33D3), CYP2C19 (cyp-34A9), CYP2C19 (cyp-35A1), CYP2C19 (cyp-35A2), CYP2C19 (cyp-33C8), CYP2C19 (cyp-35A4), CYP2C19 (cyp-33C4), CYP2C19 (cyp-33C9), CYP2C19 (cyp-33C3), CYP2C19 (cyp-33C5), CYP2C19 (cyp-33C7), CYP2C19 (cyp-35A5), CYP2C19 (cyp-35B1), CYP2C19 (cyp-35B2), CYP2C19 (cyp-35B3), CYP2C19 (cyp-34A5), CYP2C19 (cyp-34A6), CYP2C19 (cyp-34A7), CYP2C19 (cyp-34A8), CYP2C19 (cyp-33C1), CYP2C19 (cyp-33C2), CYP2C19 (cyp-35D1), CYP2C19 (cyp-33D1), CYP2C19 (cyp-34A10), CYP2C19 (dach-1), CYP2C19 (cyp-34A2), CYP2C19 (cyp-34A1), CYP2C19 (cyp-36A1), CYP2C19 (cyp-23A1), CYP2C19 (cyp-33A1), CYP2C19 (cyp-33B1), CYP2C19 (cyp-33E1), CYP2C19 (cyp-33E2), CYP2C19 (cyp-33C11), cyp-33C12, CYP2C19 (cyp-35A3)
Evidence (PubMed): 15258110, 9866708, 8631948, 7625847

(2) Arachidonate is epoxidated to 5,6-EET by CYP(4)
Inputs: NADPH + H+ + O2 + AA
Outputs: NADP+ + 5,6-EET + H2O
Location: cytosol
Catalysed by: Homologues of CYP2J2 [endoplasmic reticulum membrane], monooxygenase activity
Evidence (PubMed): 15258110, 8631948

(3) Arachidonate is epoxidated to 14,15-EET by CYP(5)
Inputs: NADPH + H+ + O2 + AA
Outputs: NADP+ + H2O + 14,15-EET
Location: cytosol
Catalysed by: CYP(5) [endoplasmic reticulum membrane], monooxygenase activity
Evidence (PubMed): 15258110, 9866708, 8631948, 7625847

(4) Arachidonate is epoxidated to 8,9-EET by CYP(5)
Inputs: NADPH + H+ + O2 + AA
Outputs: NADP+ + H2O + 8,9-EET
Location: cytosol
Catalysed by: CYP(5) [endoplasmic reticulum membrane], monooxygenase activity
Evidence (PubMed): 15258110, 9866708, 8631948, 7625847

Members (38): cyp-23A1, cyp-33A1, cyp-33B1, cyp-33C1, cyp-33C11, cyp-33C12, cyp-33C2, cyp-33C3, cyp-33C4, cyp-33C5, cyp-33C6, cyp-33C7, cyp-33C8, cyp-33C9, cyp-33D1, cyp-33D3, cyp-33E1, cyp-33E2, cyp-34A1, cyp-34A10, cyp-34A2, cyp-34A5, cyp-34A6, cyp-34A7, cyp-34A8, cyp-34A9, cyp-35A1, cyp-35A2, cyp-35A3, cyp-35A4, cyp-35A5, cyp-35B1, cyp-35B2, cyp-35B3, cyp-35C1, cyp-35D1, cyp-36A1, dach-1

Pathway: Synthesis of epoxy (EET) and dihydroxyeicosatrienoic acids (DHET)
Reactome R-CEL-2142670; GO: epoxygenase P450 pathway (GO:0019373)

Parent pathway: Arachidonate metabolism

Evidence (PubMed): 19244215, 10681399